Regulon: Zpz_sc00047.1.g00410.1.am.mk targets (part 7 of 17)
Species: Zoysia pacifica
Database: PlantRegMap

Genes with the motif in their promoter, continued:
Zpz_sc01297.1.g00190.1.sm.mk, Zpz_sc00046.1.g00360.1.sm.mkhc, Zpz_sc00438.1.g00080.1.am.mk, Zpz_sc00550.1.g00220.1.am.mkhc, Zpz_sc00806.1.g00040.1.am.mkhc, Zpz_sc00007.1.g00480.1.sm.mkhc, Zpz_sc01531.1.g00030.1.am.mk, Zpz_sc00012.1.g00530.1.am.mk, Zpz_sc00090.1.g00730.1.sm.mkhc, Zpz_sc02817.1.g00010.1.sm.mkhc, Zpz_sc05190.1.g00010.1.am.mkhc, Zpz_sc04251.1.g00010.1.sm.mk, Zpz_sc02349.1.g00100.1.sm.mk, Zpz_sc00957.1.g00130.1.sm.mkhc, Zpz_sc03089.1.g00030.1.am.mk, Zpz_sc00035.1.g00030.1.am.mk, Zpz_sc00576.1.g00220.1.sm.mkhc, Zpz_sc02126.1.g00110.1.am.mk, Zpz_sc02237.1.g00010.1.sm.mk, Zpz_sc01671.1.g00140.1.sm.mkhc, Zpz_sc00644.1.g00270.1.am.mk, Zpz_sc00842.1.g00060.1.am.mkhc, Zpz_sc02220.1.g00120.1.am.mk, Zpz_sc00192.1.g00260.1.sm.mkhc, Zpz_sc00928.1.g00200.1.am.mk,
Zpz_sc00118.1.g00190.1.sm.mk, Zpz_sc00546.1.g00270.1.sm.mkhc, Zpz_sc00141.1.g00440.1.am.mk, Zpz_sc00703.1.g00100.1.am.mk, Zpz_sc00633.1.g00030.1.sm.mk, Zpz_sc01702.1.g00050.1.am.mk, Zpz_sc00476.1.g00030.1.am.mk, Zpz_sc00029.1.g00870.1.am.mk, Zpz_sc00955.1.g00120.1.am.mk, Zpz_sc00553.1.g00250.1.sm.mk, Zpz_sc03735.1.g00040.1.am.mkhc, Zpz_sc04772.1.g00030.1.am.mk, Zpz_sc01412.1.g00100.1.am.mk, Zpz_sc00980.1.g00110.1.sm.mkhc, Zpz_sc00583.1.g00100.1.am.mk, Zpz_sc00111.1.g00390.1.sm.mkhc, Zpz_sc02349.1.g00150.1.am.mk, Zpz_sc00491.1.g00250.1.am.mk, Zpz_sc01116.1.g00050.1.am.mk, Zpz_sc00680.1.g00080.1.am.mk, Zpz_sc02487.1.g00010.1.am.mk, Zpz_sc02333.1.g00040.1.sm.mkhc, Zpz_sc01311.1.g00090.1.am.mk, Zpz_sc00998.1.g00290.1.sm.mkhc, Zpz_sc01291.1.g00090.1.sm.mkhc,
Zpz_sc00169.1.g00480.1.am.mk, Zpz_sc01253.1.g00150.1.es.mkhc, Zpz_sc00244.1.g00150.1.am.mk, Zpz_sc01308.1.g00110.1.sm.mkhc, Zpz_sc02185.1.g00100.1.sm.mkhc, Zpz_sc00113.1.g00510.1.sm.mkhc, Zpz_sc01427.1.g00150.1.sm.mkhc, Zpz_sc00441.1.g00060.1.sm.mkhc, Zpz_sc00517.1.g00080.1.am.mk, Zpz_sc00622.1.g00140.1.sm.mk, Zpz_sc03271.1.g00070.1.am.mk, Zpz_sc02363.1.g00070.1.am.mk, Zpz_sc00632.1.g00340.1.sm.mkhc, Zpz_sc00234.1.g00540.1.sm.mkhc, Zpz_sc00119.1.g00570.1.am.mk, Zpz_sc00185.1.g00150.1.am.mk, Zpz_sc01103.1.g00250.1.sm.mk, Zpz_sc06518.1.g00020.1.sm.mk, Zpz_sc00879.1.g00060.1.sm.mkhc, Zpz_sc00509.1.g00140.1.am.mk, Zpz_sc02996.1.g00100.1.sm.mk, Zpz_sc00646.1.g00270.1.sm.mk, Zpz_sc02101.1.g00060.1.am.mk, Zpz_sc00255.1.g00070.1.sm.mk, Zpz_sc00258.1.g00410.1.am.mk,
Zpz_sc00074.1.g00700.1.am.mk, Zpz_sc00668.1.g00070.1.am.mkhc, Zpz_sc00022.1.g00950.1.sm.mkhc, Zpz_sc00775.1.g00010.1.am.mk, Zpz_sc01225.1.g00030.1.sm.mk, Zpz_sc01559.1.g00090.1.sm.mkhc, Zpz_sc00148.1.g00250.1.am.mkhc, Zpz_sc00863.1.g00100.1.sm.mkhc, Zpz_sc00424.1.g00140.1.am.mk, Zpz_sc01368.1.g00160.1.sm.mk, Zpz_sc00629.1.g00080.1.sm.mk, Zpz_sc00413.1.g00110.1.am.mk, Zpz_sc03719.1.g00030.1.sm.mk, Zpz_sc00234.1.g00190.1.am.mkhc, Zpz_sc02058.1.g00040.1.sm.mk, Zpz_sc00388.1.g00060.1.am.mk, Zpz_sc02851.1.g00130.1.am.mk, Zpz_sc00438.1.g00260.1.es.mkhc, Zpz_sc02404.1.g00030.1.sm.mk, Zpz_sc05095.1.g00010.1.am.mk, Zpz_sc03149.1.g00010.1.sm.mk, Zpz_sc00472.1.g00100.1.sm.mkhc, Zpz_sc00020.1.g00170.1.am.mk, Zpz_sc01089.1.g00060.1.sm.mk, Zpz_sc01584.1.g00110.1.sm.mkhc,
Zpz_sc00016.1.g01390.1.am.mk, Zpz_sc05192.1.g00010.1.sm.mk, Zpz_sc02179.1.g00020.1.sm.mkhc, Zpz_sc03539.1.g00020.1.am.mk, Zpz_sc01305.1.g00050.1.sm.mkhc, Zpz_sc01287.1.g00090.1.am.mk, Zpz_sc00578.1.g00070.1.sm.mkhc, Zpz_sc00433.1.g00170.1.am.mk, Zpz_sc02060.1.g00100.1.sm.mk, Zpz_sc00236.1.g00530.1.am.mk, Zpz_sc00453.1.g00140.1.sm.mk, Zpz_sc00950.1.g00210.1.sm.mk, Zpz_sc00904.1.g00050.1.am.mkhc, Zpz_sc00080.1.g00380.1.sm.mkhc, Zpz_sc00111.1.g00650.1.sm.mk, Zpz_sc00278.1.g00060.1.am.mkhc, Zpz_sc02616.1.g00020.1.am.mk, Zpz_sc00663.1.g00060.1.sm.mkhc, Zpz_sc00175.1.g00680.1.sm.mk, Zpz_sc00062.1.g00740.1.am.mk, Zpz_sc01071.1.g00040.1.am.mkhc, Zpz_sc04842.1.g00020.1.am.mk, Zpz_sc00796.1.g00260.1.am.mkhc, Zpz_sc03627.1.g00010.1.am.mk, Zpz_sc02280.1.g00080.1.am.mk,
Zpz_sc00630.1.g00080.1.sm.mkhc, Zpz_sc01638.1.g00080.1.sm.mkhc, Zpz_sc00954.1.g00110.1.sm.mkhc, Zpz_sc00435.1.g00190.1.sm.mkhc, Zpz_sc01128.1.g00240.1.am.mk, Zpz_sc00371.1.g00190.1.sm.mk, Zpz_sc03091.1.g00010.1.sm.mkhc, Zpz_sc00876.1.g00130.1.sm.mkhc, Zpz_sc00058.1.g00170.1.am.mk, Zpz_sc01382.1.g00010.1.am.mk, Zpz_sc02922.1.g00010.1.am.mk, Zpz_sc04008.1.g00060.1.sm.mkhc, Zpz_sc04564.1.g00030.1.am.mk, Zpz_sc00531.1.g00140.1.am.mk, Zpz_sc03530.1.g00080.1.sm.mkhc, Zpz_sc01305.1.g00160.1.sm.mkhc, Zpz_sc00470.1.g00250.1.am.mk, Zpz_sc00013.1.g00920.1.sm.mkhc, Zpz_sc01417.1.g00070.1.sm.mkhc, Zpz_sc00175.1.g00340.1.sm.mk, Zpz_sc00103.1.g00600.1.sm.mk, Zpz_sc11633.1.g00010.1.am.mk, Zpz_sc00645.1.g00020.1.am.mk, Zpz_sc03688.1.g00020.1.am.mk, Zpz_sc08236.1.g00010.1.am.mk,
Zpz_sc04408.1.g00030.1.sm.mkhc, Zpz_sc04469.1.g00020.1.am.mk, Zpz_sc01454.1.g00190.1.sm.mk, Zpz_sc02680.1.g00100.1.am.mkhc, Zpz_sc00690.1.g00040.1.am.mk, Zpz_sc08835.1.g00010.1.am.mk, Zpz_sc00630.1.g00170.1.sm.mk, Zpz_sc00057.1.g00460.1.am.mk, Zpz_sc02438.1.g00020.1.sm.mk, Zpz_sc00964.1.g00300.1.sm.mk, Zpz_sc00920.1.g00030.1.am.mkhc, Zpz_sc00243.1.g00170.1.am.mkhc, Zpz_sc00244.1.g00220.1.am.mk, Zpz_sc00003.1.g01080.1.sm.mkhc, Zpz_sc03710.1.g00020.1.sm.mkhc, Zpz_sc01271.1.g00260.1.sm.mkhc, Zpz_sc00559.1.g00190.1.sm.mkhc, Zpz_sc01162.1.g00200.1.sm.mkhc, Zpz_sc03024.1.g00030.1.sm.mk, Zpz_sc02553.1.g00040.1.sm.mkhc, Zpz_sc00029.1.g00340.1.am.mk, Zpz_sc00040.1.g00040.1.am.mk, Zpz_sc01453.1.g00030.1.sm.mkhc, Zpz_sc00398.1.g00120.1.sm.mk, Zpz_sc02712.1.g00090.1.sm.mk,
Zpz_sc00160.1.g00210.1.sm.mkhc, Zpz_sc04519.1.g00050.1.sm.mkhc, Zpz_sc02195.1.g00120.1.am.mk, Zpz_sc00096.1.g00500.1.sm.mkhc, Zpz_sc00994.1.g00100.1.sm.mk, Zpz_sc00036.1.g00440.1.sm.mk, Zpz_sc02491.1.g00090.1.sm.mk, Zpz_sc02170.1.g00010.1.am.mk, Zpz_sc00047.1.g00140.1.am.mkhc, Zpz_sc02209.1.g00020.1.am.mk, Zpz_sc00579.1.g00380.1.am.mk, Zpz_sc00036.1.g00260.1.am.mk, Zpz_sc00261.1.g00390.1.sm.mkhc, Zpz_sc00554.1.g00100.1.am.mk, Zpz_sc00236.1.g00140.1.sm.mk, Zpz_sc01827.1.g00090.1.sm.mkhc, Zpz_sc00049.1.g00140.1.am.mk, Zpz_sc02600.1.g00070.1.sm.mk, Zpz_sc01132.1.g00080.1.sm.mk, Zpz_sc01308.1.g00010.1.am.mk, Zpz_sc00037.1.g00280.1.sm.mkhc, Zpz_sc02343.1.g00020.1.am.mk, Zpz_sc00939.1.g00040.1.am.mk, Zpz_sc01928.1.g00120.1.sm.mkhc, Zpz_sc00198.1.g00120.1.am.mkhc,
Zpz_sc03540.1.g00050.1.am.mk, Zpz_sc05273.1.g00020.1.am.mk, Zpz_sc00506.1.g00090.1.am.mk, Zpz_sc00003.1.g01490.1.sm.mk, Zpz_sc00272.1.g00170.1.sm.mkhc, Zpz_sc02778.1.g00020.1.am.mk, Zpz_sc00002.1.g00420.1.am.mk, Zpz_sc00200.1.g00450.1.sm.mk, Zpz_sc05051.1.g00010.1.am.mk, Zpz_sc09326.1.g00010.1.am.mk, Zpz_sc02757.1.g00060.1.am.mk, Zpz_sc02980.1.g00040.1.am.mk, Zpz_sc01033.1.g00200.1.am.mk, Zpz_sc03448.1.g00020.1.sm.mkhc, Zpz_sc02356.1.g00070.1.am.mk, Zpz_sc02562.1.g00020.1.sm.mk, Zpz_sc00984.1.g00020.1.sm.mkhc, Zpz_sc00241.1.g00380.1.am.mk, Zpz_sc04634.1.g00040.1.am.mk, Zpz_sc00802.1.g00030.1.am.mk, Zpz_sc02498.1.g00050.1.sm.mk, Zpz_sc00788.1.g00050.1.sm.mk, Zpz_sc01067.1.g00010.1.sm.mk, Zpz_sc02354.1.g00030.1.sm.mk, Zpz_sc00850.1.g00010.1.sm.mkhc,
Zpz_sc01401.1.g00150.1.am.mk, Zpz_sc02657.1.g00090.1.am.mk, Zpz_sc00452.1.g00210.1.sm.mk, Zpz_sc00857.1.g00230.1.am.mk, Zpz_sc01736.1.g00150.1.sm.mkhc, Zpz_sc00844.1.g00130.1.am.mk, Zpz_sc06508.1.g00010.1.am.mk, Zpz_sc00001.1.g02720.1.am.mk, Zpz_sc00121.1.g00430.1.sm.mkhc, Zpz_sc00620.1.g00040.1.am.mk, Zpz_sc00354.1.g00030.1.sm.mkhc, Zpz_sc00482.1.g00010.1.am.mk, Zpz_sc03979.1.g00020.1.am.mk, Zpz_sc02795.1.g00040.1.sm.mkhc, Zpz_sc00050.1.g00260.1.sm.mk, Zpz_sc03336.1.g00010.1.am.mk, Zpz_sc03658.1.g00030.1.am.mk, Zpz_sc02247.1.g00110.1.am.mk, Zpz_sc00471.1.g00090.1.sm.mkhc, Zpz_sc02456.1.g00100.1.am.mk, Zpz_sc00007.1.g01680.1.sm.mkhc, Zpz_sc01269.1.g00050.1.am.mk, Zpz_sc00518.1.g00060.1.sm.mkhc, Zpz_sc02438.1.g00080.1.am.mk, Zpz_sc00002.1.g01200.1.sm.mkhc,
Zpz_sc02801.1.g00040.1.sm.mkhc, Zpz_sc05271.1.g00010.1.am.mk, Zpz_sc01775.1.g00100.1.sm.mk, Zpz_sc04895.1.g00040.1.sm.mk, Zpz_sc00055.1.g00520.1.sm.mkhc, Zpz_sc02774.1.g00040.1.am.mkhc, Zpz_sc00111.1.g00120.1.am.mk, Zpz_sc02378.1.g00020.1.am.mk, Zpz_sc00736.1.g00040.1.sm.mkhc, Zpz_sc01299.1.g00110.1.sm.mkhc, Zpz_sc00872.1.g00010.1.am.mk, Zpz_sc00576.1.g00240.1.sm.mkhc, Zpz_sc00182.1.g00190.1.am.mk, Zpz_sc00148.1.g00460.1.sm.mkhc, Zpz_sc00480.1.g00150.1.am.mk, Zpz_sc03962.1.g00010.1.sm.mkhc, Zpz_sc00298.1.g00250.1.am.mk, Zpz_sc02614.1.g00050.1.sm.mkhc, Zpz_sc00666.1.g00170.1.am.mk, Zpz_sc01841.1.g00120.1.am.mkhc, Zpz_sc04610.1.g00050.1.am.mk, Zpz_sc00117.1.g00100.1.sm.mkhc, Zpz_sc00244.1.g00080.1.am.mk, Zpz_sc00022.1.g00510.1.sm.mkhc, Zpz_sc01411.1.g00230.1.am.mk,
Zpz_sc03689.1.g00080.1.sm.mk, Zpz_sc00654.1.g00060.1.sm.mkhc, Zpz_sc01368.1.g00170.1.am.mk, Zpz_sc10567.1.g00010.1.am.mk, Zpz_sc00084.1.g00110.1.sm.mk, Zpz_sc03922.1.g00030.1.am.mk, Zpz_sc00095.1.g00200.1.sm.mkhc, Zpz_sc02033.1.g00030.1.sm.mk, Zpz_sc00266.1.g00100.1.sm.mkhc, Zpz_sc00544.1.g00170.1.sm.mk, Zpz_sc02913.1.g00040.1.sm.mk, Zpz_sc06198.1.g00020.1.am.mk, Zpz_sc01296.1.g00140.1.sm.mkhc, Zpz_sc00843.1.g00030.1.sm.mkhc, Zpz_sc00844.1.g00140.1.am.mk, Zpz_sc00629.1.g00230.1.am.mk, Zpz_sc00097.1.g00210.1.sm.mkhc, Zpz_sc01528.1.g00140.1.sm.mkhc, Zpz_sc00423.1.g00230.1.sm.mk, Zpz_sc02423.1.g00020.1.sm.mk, Zpz_sc03509.1.g00040.1.am.mk, Zpz_sc00176.1.g00060.1.sm.mk, Zpz_sc03085.1.g00040.1.am.mkhc, Zpz_sc00115.1.g00360.1.am.mk, Zpz_sc01336.1.g00130.1.sm.mkhc,
Zpz_sc00064.1.g00180.1.am.mk, Zpz_sc06486.1.g00030.1.am.mk, Zpz_sc02977.1.g00040.1.sm.mkhc, Zpz_sc03569.1.g00020.1.sm.mk, Zpz_sc01653.1.g00110.1.sm.mk, Zpz_sc04145.1.g00060.1.am.mk, Zpz_sc02012.1.g00030.1.sm.mk, Zpz_sc00287.1.g00210.1.am.mk, Zpz_sc00060.1.g00220.1.am.mk, Zpz_sc02696.1.g00030.1.am.mk, Zpz_sc01511.1.g00010.1.am.mk, Zpz_sc00029.1.g00480.1.sm.mk, Zpz_sc02876.1.g00040.1.sm.mkhc, Zpz_sc00006.1.g00430.1.am.mk, Zpz_sc00086.1.g00750.1.am.mk, Zpz_sc03211.1.g00070.1.sm.mk, Zpz_sc00110.1.g00270.1.sm.mk, Zpz_sc00796.1.g00120.1.sm.mk, Zpz_sc03059.1.g00020.1.am.mk, Zpz_sc00339.1.g00050.1.sm.mk, Zpz_sc02021.1.g00100.1.es.mkhc, Zpz_sc00780.1.g00210.1.am.mk, Zpz_sc00801.1.g00150.1.sm.mkhc, Zpz_sc03883.1.g00050.1.sm.mk, Zpz_sc00079.1.g00400.1.am.mk,
Zpz_sc00358.1.g00430.1.sm.mkhc, Zpz_sc00120.1.g00130.1.sm.mkhc, Zpz_sc00858.1.g00120.1.sm.mkhc, Zpz_sc00724.1.g00040.1.am.mk, Zpz_sc00671.1.g00170.1.sm.mk, Zpz_sc02300.1.g00080.1.sm.mkhc, Zpz_sc01455.1.g00030.1.am.mk, Zpz_sc00095.1.g00740.1.am.mk, Zpz_sc01168.1.g00210.1.sm.mkhc, Zpz_sc01923.1.g00060.1.am.mk, Zpz_sc00196.1.g00130.1.sm.mk, Zpz_sc00476.1.g00020.1.am.mk, Zpz_sc00966.1.g00280.1.sm.mkhc, Zpz_sc01103.1.g00230.1.sm.mkhc, Zpz_sc00032.1.g00630.1.am.mkhc, Zpz_sc00251.1.g00290.1.am.mk, Zpz_sc00132.1.g00140.1.am.mk, Zpz_sc01657.1.g00100.1.sm.mk, Zpz_sc00109.1.g00150.1.sm.mk, Zpz_sc10177.1.g00010.1.am.mk, Zpz_sc00654.1.g00140.1.sm.mk, Zpz_sc01032.1.g00020.1.am.mk, Zpz_sc02891.1.g00110.1.sm.mkhc, Zpz_sc00990.1.g00060.1.am.mk, Zpz_sc00005.1.g00060.1.am.mk,
Zpz_sc03610.1.g00010.1.am.mk, Zpz_sc00036.1.g00930.1.sm.mk, Zpz_sc00714.1.g00160.1.am.mk, Zpz_sc03265.1.g00020.1.am.mk, Zpz_sc01831.1.g00060.1.sm.mkhc, Zpz_sc03526.1.g00020.1.sm.mkhc, Zpz_sc00745.1.g00190.1.sm.mkhc, Zpz_sc00691.1.g00100.1.sm.mkhc, Zpz_sc00596.1.g00270.1.sm.mk, Zpz_sc01331.1.g00280.1.sm.mkhc, Zpz_sc03478.1.g00020.1.am.mk, Zpz_sc00859.1.g00070.1.sm.mk, Zpz_sc01309.1.g00060.1.sm.mkhc, Zpz_sc01198.1.g00180.1.sm.mk, Zpz_sc01822.1.g00010.1.am.mk, Zpz_sc02837.1.g00070.1.sm.mkhc, Zpz_sc01249.1.g00120.1.am.mk, Zpz_sc02193.1.g00100.1.sm.mk, Zpz_sc00730.1.g00140.1.sm.mkhc, Zpz_sc02891.1.g00100.1.am.mkhc, Zpz_sc02860.1.g00060.1.sm.mkhc, Zpz_sc00132.1.g00590.1.am.mk, Zpz_sc02024.1.g00030.1.am.mk, Zpz_sc03278.1.g00070.1.sm.mkhc, Zpz_sc00445.1.g00110.1.am.mk,
Zpz_sc01775.1.g00010.1.am.mk, Zpz_sc01314.1.g00230.1.sm.mkhc, Zpz_sc01125.1.g00090.1.am.mk, Zpz_sc02342.1.g00020.1.sm.mkhc, Zpz_sc01067.1.g00100.1.sm.mk, Zpz_sc02066.1.g00060.1.sm.mk, Zpz_sc00939.1.g00220.1.sm.mk, Zpz_sc00017.1.g00100.1.sm.mk, Zpz_sc10540.1.g00010.1.sm.mk, Zpz_sc00091.1.g00110.1.sm.mkhc, Zpz_sc00275.1.g00510.1.sm.mk, Zpz_sc00111.1.g00450.1.sm.mkhc, Zpz_sc01770.1.g00130.1.sm.mkhc, Zpz_sc00436.1.g00150.1.sm.mkhc, Zpz_sc01689.1.g00120.1.sm.mk, Zpz_sc01276.1.g00110.1.am.mk, Zpz_sc00366.1.g00270.1.sm.mk, Zpz_sc02199.1.g00030.1.sm.mkhc, Zpz_sc01770.1.g00110.1.sm.mkhc, Zpz_sc02390.1.g00030.1.sm.mk, Zpz_sc04046.1.g00030.1.am.mk, Zpz_sc00088.1.g00060.1.am.mkhc, Zpz_sc02996.1.g00110.1.sm.mkhc, Zpz_sc01662.1.g00010.1.am.mk, Zpz_sc02735.1.g00030.1.sm.mk,
Zpz_sc02443.1.g00010.1.am.mk, Zpz_sc00363.1.g00340.1.sm.mk, Zpz_sc01315.1.g00090.1.sm.mkhc, Zpz_sc00032.1.g00480.1.sm.mkhc, Zpz_sc00037.1.g00390.1.am.mk, Zpz_sc00884.1.g00100.1.sm.mkhc, Zpz_sc02758.1.g00040.1.sm.mkhc, Zpz_sc02395.1.g00100.1.sm.mkhc, Zpz_sc00838.1.g00080.1.sm.mk, Zpz_sc06358.1.g00010.1.am.mk, Zpz_sc03797.1.g00010.1.sm.mkhc, Zpz_sc00046.1.g00320.1.sm.mk, Zpz_sc01793.1.g00110.1.am.mk, Zpz_sc02954.1.g00020.1.am.mk, Zpz_sc00520.1.g00200.1.sm.mk, Zpz_sc05002.1.g00020.1.am.mk, Zpz_sc00519.1.g00050.1.sm.mkhc, Zpz_sc01434.1.g00050.1.am.mk, Zpz_sc03972.1.g00050.1.sm.mk, Zpz_sc00221.1.g00160.1.am.mk, Zpz_sc00112.1.g00090.1.sm.mk, Zpz_sc00011.1.g00900.1.am.mk, Zpz_sc00018.1.g00240.1.am.mk, Zpz_sc01402.1.g00230.1.sm.mk, Zpz_sc03396.1.g00060.1.sm.mk,
Zpz_sc01189.1.g00080.1.sm.mkhc, Zpz_sc00062.1.g00420.1.sm.mk, Zpz_sc01676.1.g00060.1.sm.mkhc, Zpz_sc03885.1.g00040.1.sm.mkhc, Zpz_sc10974.1.g00010.1.am.mk, Zpz_sc01330.1.g00180.1.am.mk, Zpz_sc00179.1.g00120.1.sm.mk, Zpz_sc00422.1.g00320.1.am.mk, Zpz_sc00645.1.g00050.1.sm.mkhc, Zpz_sc00161.1.g00180.1.sm.mkhc, Zpz_sc02007.1.g00070.1.sm.mkhc, Zpz_sc00074.1.g00580.1.sm.mkhc, Zpz_sc01350.1.g00110.1.am.mk, Zpz_sc00134.1.g00030.1.sm.mk, Zpz_sc02731.1.g00040.1.am.mk, Zpz_sc02812.1.g00070.1.sm.mkhc, Zpz_sc00767.1.g00060.1.am.mk, Zpz_sc02621.1.g00080.1.sm.mkhc, Zpz_sc02734.1.g00070.1.am.mk, Zpz_sc00226.1.g00260.1.am.mk, Zpz_sc01699.1.g00180.1.am.mk, Zpz_sc01686.1.g00020.1.sm.mk, Zpz_sc02524.1.g00040.1.am.mk, Zpz_sc04293.1.g00020.1.am.mkhc, Zpz_sc02416.1.g00070.1.am.mkhc,
Zpz_sc00314.1.g00150.1.am.mk, Zpz_sc01394.1.g00090.1.am.mk, Zpz_sc01029.1.g00140.1.sm.mkhc, Zpz_sc00189.1.g00130.1.sm.mk, Zpz_sc00854.1.g00230.1.am.mk, Zpz_sc01028.1.g00110.1.sm.mkhc, Zpz_sc00050.1.g01000.1.sm.mk, Zpz_sc00074.1.g00500.1.sm.mk, Zpz_sc00671.1.g00140.1.sm.mkhc, Zpz_sc00890.1.g00210.1.sm.mk, Zpz_sc00015.1.g00110.1.sm.mkhc, Zpz_sc04692.1.g00010.1.sm.mkhc, Zpz_sc00027.1.g00130.1.sm.mk, Zpz_sc00405.1.g00080.1.sm.mk, Zpz_sc01853.1.g00080.1.sm.mk, Zpz_sc01189.1.g00040.1.sm.mkhc, Zpz_sc00012.1.g00620.1.am.mk, Zpz_sc01244.1.g00080.1.am.mk, Zpz_sc00020.1.g01140.1.am.mk, Zpz_sc01322.1.g00220.1.es.mkhc, Zpz_sc00532.1.g00290.1.es.mkhc, Zpz_sc00991.1.g00120.1.sm.mk, Zpz_sc01291.1.g00130.1.sm.mk, Zpz_sc00133.1.g00050.1.es.mkhc, Zpz_sc00563.1.g00170.1.am.mk,
Zpz_sc00641.1.g00140.1.sm.mkhc, Zpz_sc00883.1.g00120.1.sm.mk, Zpz_sc03627.1.g00020.1.sm.mkhc, Zpz_sc01447.1.g00050.1.sm.mkhc, Zpz_sc04219.1.g00010.1.am.mk, Zpz_sc00539.1.g00330.1.am.mk, Zpz_sc01021.1.g00050.1.sm.mkhc, Zpz_sc01978.1.g00120.1.sm.mkhc, Zpz_sc01078.1.g00320.1.am.mk, Zpz_sc01016.1.g00020.1.am.mk, Zpz_sc00744.1.g00150.1.am.mk, Zpz_sc01817.1.g00030.1.am.mk, Zpz_sc04459.1.g00030.1.sm.mk, Zpz_sc00135.1.g00200.1.am.mk, Zpz_sc07375.1.g00010.1.am.mk, Zpz_sc04347.1.g00020.1.sm.mk, Zpz_sc03946.1.g00060.1.sm.mkhc, Zpz_sc02865.1.g00070.1.am.mk, Zpz_sc00565.1.g00240.1.am.mk, Zpz_sc00339.1.g00030.1.sm.mkhc, Zpz_sc00923.1.g00240.1.am.mk, Zpz_sc01109.1.g00190.1.sm.mk, Zpz_sc00498.1.g00050.1.am.mk, Zpz_sc06084.1.g00030.1.sm.mk, Zpz_sc03241.1.g00050.1.am.mk,
Zpz_sc00034.1.g00130.1.sm.mk, Zpz_sc04310.1.g00030.1.am.mk, Zpz_sc00868.1.g00150.1.am.mk, Zpz_sc04148.1.g00010.1.am.mk, Zpz_sc01528.1.g00150.1.sm.mkhc, Zpz_sc03737.1.g00030.1.am.mk, Zpz_sc01692.1.g00040.1.am.mkhc, Zpz_sc02451.1.g00100.1.sm.mkhc, Zpz_sc06392.1.g00020.1.am.mkhc, Zpz_sc00286.1.g00160.1.am.mk, Zpz_sc01143.1.g00130.1.sm.mkhc, Zpz_sc02153.1.g00160.1.sm.mkhc, Zpz_sc00216.1.g00160.1.am.mk, Zpz_sc02185.1.g00060.1.sm.mk, Zpz_sc00783.1.g00180.1.am.mk, Zpz_sc03521.1.g00020.1.sm.mkhc, Zpz_sc02126.1.g00080.1.am.mk, Zpz_sc01850.1.g00180.1.sm.mk, Zpz_sc03658.1.g00050.1.am.mk, Zpz_sc02108.1.g00030.1.am.mk, Zpz_sc01161.1.g00160.1.sm.mkhc, Zpz_sc00764.1.g00230.1.sm.mk, Zpz_sc02746.1.g00040.1.am.mk, Zpz_sc03662.1.g00030.1.sm.mkhc, Zpz_sc01736.1.g00020.1.am.mkhc,
Zpz_sc02250.1.g00070.1.am.mkhc, Zpz_sc01318.1.g00080.1.sm.mk, Zpz_sc00096.1.g00070.1.am.mk, Zpz_sc01017.1.g00050.1.sm.mk, Zpz_sc00060.1.g00530.1.sm.mk, Zpz_sc00016.1.g01330.1.am.mk, Zpz_sc01763.1.g00110.1.am.mkhc, Zpz_sc00140.1.g00090.1.am.mk, Zpz_sc00084.1.g00370.1.es.mkhc, Zpz_sc02994.1.g00050.1.sm.mk, Zpz_sc01382.1.g00070.1.sm.mk, Zpz_sc00104.1.g00550.1.am.mk, Zpz_sc01951.1.g00090.1.sm.mk, Zpz_sc03006.1.g00010.1.am.mk, Zpz_sc01179.1.g00180.1.sm.mkhc, Zpz_sc00588.1.g00070.1.am.mkhc, Zpz_sc00264.1.g00370.1.sm.mkhc, Zpz_sc00040.1.g00180.1.sm.mk, Zpz_sc00534.1.g00190.1.am.mk, Zpz_sc00964.1.g00260.1.sm.mk, Zpz_sc01872.1.g00120.1.am.mkhc, Zpz_sc01467.1.g00090.1.sm.mk, Zpz_sc01723.1.g00140.1.sm.mk, Zpz_sc00024.1.g00700.1.am.mk, Zpz_sc01588.1.g00070.1.am.mk,
Zpz_sc01178.1.g00200.1.am.mk, Zpz_sc00395.1.g00010.1.am.mk, Zpz_sc00404.1.g00120.1.sm.mk, Zpz_sc00187.1.g00060.1.am.mk, Zpz_sc00889.1.g00090.1.sm.mkhc, Zpz_sc03017.1.g00070.1.sm.mk, Zpz_sc01087.1.g00180.1.sm.mk, Zpz_sc03091.1.g00020.1.am.mk, Zpz_sc00343.1.g00030.1.am.mk, Zpz_sc02936.1.g00060.1.am.mk, Zpz_sc00196.1.g00250.1.sm.mk, Zpz_sc01348.1.g00050.1.sm.mk, Zpz_sc04052.1.g00010.1.am.mk, Zpz_sc03306.1.g00070.1.am.mk, Zpz_sc00877.1.g00100.1.sm.mkhc, Zpz_sc00497.1.g00080.1.sm.mkhc, Zpz_sc01042.1.g00070.1.sm.mk, Zpz_sc02648.1.g00080.1.am.mk, Zpz_sc00064.1.g00090.1.am.mkhc, Zpz_sc02446.1.g00030.1.sm.mk, Zpz_sc03698.1.g00040.1.am.mk, Zpz_sc04050.1.g00060.1.am.mkhc, Zpz_sc03544.1.g00030.1.am.mk, Zpz_sc01734.1.g00070.1.sm.mkhc, Zpz_sc02400.1.g00080.1.sm.mk,
Zpz_sc00035.1.g00410.1.am.mkhc, Zpz_sc01090.1.g00130.1.sm.mkhc, Zpz_sc05449.1.g00020.1.am.mk, Zpz_sc00413.1.g00030.1.am.mk, Zpz_sc00166.1.g00010.1.sm.mk, Zpz_sc00080.1.g00260.1.am.mk, Zpz_sc02648.1.g00060.1.am.mk, Zpz_sc00849.1.g00130.1.sm.mk, Zpz_sc00007.1.g01530.1.am.mk, Zpz_sc00021.1.g00410.1.am.mk, Zpz_sc01325.1.g00130.1.sm.mk, Zpz_sc01870.1.g00100.1.am.mk, Zpz_sc01724.1.g00070.1.am.mk, Zpz_sc01375.1.g00050.1.am.mkhc, Zpz_sc00006.1.g00490.1.am.mk, Zpz_sc01516.1.g00100.1.am.mk, Zpz_sc00239.1.g00250.1.sm.mkhc, Zpz_sc01165.1.g00210.1.sm.mk, Zpz_sc01729.1.g00060.1.sm.mk, Zpz_sc00714.1.g00180.1.am.mk, Zpz_sc03852.1.g00050.1.am.mk, Zpz_sc00777.1.g00010.1.sm.mk, Zpz_sc00889.1.g00020.1.sm.mkhc, Zpz_sc00015.1.g00720.1.sm.mkhc, Zpz_sc00301.1.g00070.1.sm.mkhc,
Zpz_sc00980.1.g00160.1.am.mk, Zpz_sc02607.1.g00110.1.sm.mk, Zpz_sc01080.1.g00150.1.am.mk, Zpz_sc01820.1.g00070.1.sm.mk, Zpz_sc00530.1.g00210.1.sm.mkhc, Zpz_sc02091.1.g00010.1.sm.mkhc, Zpz_sc02761.1.g00090.1.sm.mkhc, Zpz_sc01619.1.g00020.1.am.mk, Zpz_sc02681.1.g00070.1.sm.mkhc, Zpz_sc01403.1.g00080.1.sm.mkhc, Zpz_sc01540.1.g00170.1.am.mk, Zpz_sc01427.1.g00070.1.sm.mkhc, Zpz_sc00082.1.g00240.1.sm.mk, Zpz_sc00415.1.g00070.1.es.mkhc, Zpz_sc01700.1.g00110.1.sm.mk, Zpz_sc03080.1.g00030.1.es.mkhc, Zpz_sc00010.1.g00330.1.am.mk, Zpz_sc01211.1.g00090.1.sm.mk, Zpz_sc00620.1.g00100.1.sm.mk, Zpz_sc00036.1.g00180.1.sm.mk, Zpz_sc00361.1.g00370.1.sm.mkhc, Zpz_sc00095.1.g00340.1.am.mk, Zpz_sc00633.1.g00250.1.sm.mk, Zpz_sc04180.1.g00070.1.am.mk, Zpz_sc00360.1.g00160.1.am.mk,
Zpz_sc00217.1.g00300.1.sm.mk, Zpz_sc00928.1.g00190.1.am.mk, Zpz_sc00557.1.g00320.1.sm.mk, Zpz_sc01078.1.g00150.1.sm.mk, Zpz_sc00590.1.g00160.1.am.mkhc, Zpz_sc00206.1.g00190.1.am.mk, Zpz_sc00371.1.g00420.1.sm.mk, Zpz_sc00259.1.g00110.1.sm.mkhc, Zpz_sc00363.1.g00410.1.sm.mk, Zpz_sc01816.1.g00050.1.am.mk, Zpz_sc00388.1.g00070.1.am.mk, Zpz_sc01133.1.g00030.1.sm.mk, Zpz_sc00966.1.g00140.1.am.mkhc, Zpz_sc02588.1.g00020.1.sm.mkhc, Zpz_sc00107.1.g00140.1.sm.mkhc, Zpz_sc00008.1.g00050.1.sm.mk, Zpz_sc00774.1.g00280.1.am.mk, Zpz_sc01506.1.g00020.1.sm.mk, Zpz_sc00281.1.g00390.1.am.mk, Zpz_sc01870.1.g00040.1.sm.mkhc, Zpz_sc00252.1.g00080.1.sm.mkhc, Zpz_sc01596.1.g00020.1.am.mk, Zpz_sc01189.1.g00240.1.am.mkhc, Zpz_sc01422.1.g00160.1.sm.mkhc, Zpz_sc02146.1.g00020.1.sm.mkhc,
Zpz_sc00935.1.g00190.1.sm.mkhc, Zpz_sc01543.1.g00050.1.sm.mk, Zpz_sc02219.1.g00030.1.sm.mkhc, Zpz_sc00680.1.g00030.1.sm.mkhc, Zpz_sc00261.1.g00330.1.sm.mk, Zpz_sc01528.1.g00120.1.sm.mkhc, Zpz_sc00987.1.g00110.1.sm.mk, Zpz_sc03259.1.g00050.1.sm.mk, Zpz_sc02080.1.g00060.1.sm.mkhc, Zpz_sc01723.1.g00220.1.am.mk, Zpz_sc01826.1.g00020.1.am.mk, Zpz_sc03623.1.g00060.1.sm.mk, Zpz_sc00779.1.g00100.1.sm.mkhc, Zpz_sc04206.1.g00020.1.sm.mkhc, Zpz_sc00841.1.g00070.1.sm.mkhc, Zpz_sc04401.1.g00030.1.am.mk, Zpz_sc00812.1.g00010.1.am.mk, Zpz_sc01178.1.g00160.1.sm.mk, Zpz_sc01298.1.g00120.1.sm.mk, Zpz_sc02451.1.g00060.1.am.mk, Zpz_sc00392.1.g00050.1.am.mk, Zpz_sc02593.1.g00100.1.sm.mk, Zpz_sc04046.1.g00040.1.sm.mkhc, Zpz_sc00711.1.g00100.1.sm.mk, Zpz_sc02017.1.g00020.1.sm.mkhc,
Zpz_sc03038.1.g00030.1.am.mk, Zpz_sc00828.1.g00020.1.sm.mk, Zpz_sc03463.1.g00060.1.am.mk, Zpz_sc00131.1.g00100.1.am.mk, Zpz_sc03942.1.g00050.1.sm.mk, Zpz_sc00086.1.g00710.1.am.mk, Zpz_sc00919.1.g00220.1.am.mk, Zpz_sc00084.1.g00510.1.sm.mkhc, Zpz_sc02124.1.g00080.1.sm.mk, Zpz_sc00225.1.g00150.1.sm.mkhc, Zpz_sc00312.1.g00110.1.am.mk, Zpz_sc03161.1.g00070.1.sm.mk, Zpz_sc00036.1.g00200.1.am.mk, Zpz_sc03246.1.g00040.1.sm.mk, Zpz_sc01792.1.g00070.1.sm.mkhc, Zpz_sc00003.1.g01230.1.am.mkhc, Zpz_sc01719.1.g00150.1.sm.mk, Zpz_sc01403.1.g00130.1.sm.mkhc, Zpz_sc00440.1.g00010.1.am.mk, Zpz_sc01402.1.g00190.1.sm.mkhc, Zpz_sc01030.1.g00090.1.am.mk, Zpz_sc03541.1.g00010.1.am.mk, Zpz_sc00240.1.g00260.1.am.mk, Zpz_sc01200.1.g00060.1.sm.mk, Zpz_sc03525.1.g00030.1.sm.mkhc,
Zpz_sc01138.1.g00010.1.sm.mkhc, Zpz_sc01707.1.g00130.1.am.mk, Zpz_sc01548.1.g00070.1.sm.mk, Zpz_sc02218.1.g00070.1.sm.mkhc, Zpz_sc00032.1.g00290.1.sm.mkhc, Zpz_sc00668.1.g00110.1.sm.mkhc, Zpz_sc02463.1.g00150.1.sm.mkhc, Zpz_sc00419.1.g00270.1.sm.mk, Zpz_sc00008.1.g00080.1.am.mkhc, Zpz_sc01277.1.g00060.1.sm.mkhc, Zpz_sc00479.1.g00050.1.am.mk, Zpz_sc00336.1.g00210.1.sm.mkhc, Zpz_sc00793.1.g00080.1.sm.mkhc, Zpz_sc00388.1.g00170.1.sm.mk, Zpz_sc03548.1.g00030.1.sm.mkhc, Zpz_sc00115.1.g00070.1.sm.mk, Zpz_sc01509.1.g00060.1.sm.mk, Zpz_sc00486.1.g00110.1.sm.mkhc, Zpz_sc00442.1.g00020.1.sm.mk, Zpz_sc00246.1.g00230.1.am.mk, Zpz_sc00481.1.g00310.1.am.mk, Zpz_sc03394.1.g00050.1.sm.mk, Zpz_sc01694.1.g00080.1.sm.mk, Zpz_sc02842.1.g00010.1.sm.mkhc, Zpz_sc01884.1.g00160.1.am.mk,
Zpz_sc00282.1.g00300.1.sm.mkhc, Zpz_sc03604.1.g00020.1.sm.mk, Zpz_sc00034.1.g00680.1.sm.mk, Zpz_sc00820.1.g00050.1.sm.mk, Zpz_sc00831.1.g00240.1.sm.mk, Zpz_sc01310.1.g00100.1.am.mkhc, Zpz_sc00072.1.g00520.1.sm.mk, Zpz_sc02488.1.g00070.1.am.mk, Zpz_sc01131.1.g00010.1.am.mk, Zpz_sc00835.1.g00140.1.am.mk, Zpz_sc01161.1.g00090.1.am.mkhc, Zpz_sc03958.1.g00020.1.am.mk, Zpz_sc00165.1.g00170.1.am.mk, Zpz_sc00697.1.g00240.1.sm.mkhc, Zpz_sc01545.1.g00010.1.am.mkhc, Zpz_sc00012.1.g00690.1.am.mk, Zpz_sc00420.1.g00130.1.am.mk, Zpz_sc02100.1.g00080.1.sm.mk, Zpz_sc01858.1.g00030.1.sm.mkhc, Zpz_sc00258.1.g00510.1.sm.mk, Zpz_sc00115.1.g00050.1.sm.mk, Zpz_sc00579.1.g00130.1.sm.mkhc, Zpz_sc00090.1.g00600.1.sm.mk, Zpz_sc00003.1.g01560.1.sm.mk, Zpz_sc00446.1.g00120.1.am.mk,
Zpz_sc05340.1.g00010.1.am.mk, Zpz_sc01381.1.g00220.1.sm.mk, Zpz_sc00873.1.g00100.1.sm.mk, Zpz_sc00282.1.g00340.1.sm.mkhc, Zpz_sc00032.1.g00080.1.am.mk, Zpz_sc00161.1.g00230.1.sm.mkhc, Zpz_sc02777.1.g00070.1.sm.mkhc, Zpz_sc03894.1.g00030.1.am.mk, Zpz_sc00804.1.g00120.1.sm.mk, Zpz_sc00518.1.g00270.1.am.mk, Zpz_sc00148.1.g00170.1.sm.mkhc, Zpz_sc00391.1.g00220.1.am.mk, Zpz_sc00900.1.g00080.1.am.mkhc, Zpz_sc03467.1.g00060.1.am.mk, Zpz_sc01129.1.g00160.1.am.mk, Zpz_sc00200.1.g00030.1.sm.mkhc, Zpz_sc00991.1.g00040.1.am.mk, Zpz_sc00039.1.g00020.1.am.mk, Zpz_sc03184.1.g00020.1.am.mk, Zpz_sc01374.1.g00060.1.sm.mk, Zpz_sc02997.1.g00050.1.sm.mkhc, Zpz_sc01228.1.g00160.1.sm.mk, Zpz_sc00033.1.g00040.1.am.mk, Zpz_sc00595.1.g00310.1.am.mk, Zpz_sc03259.1.g00030.1.sm.mkhc,
Zpz_sc00086.1.g00700.1.sm.mkhc, Zpz_sc01318.1.g00130.1.sm.mk, Zpz_sc01219.1.g00080.1.sm.mk, Zpz_sc00196.1.g00280.1.sm.mk, Zpz_sc03449.1.g00060.1.am.mk, Zpz_sc03149.1.g00020.1.am.mk, Zpz_sc00007.1.g01420.1.sm.mkhc, Zpz_sc01721.1.g00060.1.sm.mkhc, Zpz_sc01113.1.g00030.1.am.mk, Zpz_sc00876.1.g00210.1.am.mk, Zpz_sc01976.1.g00090.1.sm.mkhc, Zpz_sc00055.1.g00150.1.sm.mkhc, Zpz_sc01561.1.g00060.1.am.mkhc, Zpz_sc00683.1.g00070.1.am.mk, Zpz_sc00017.1.g00510.1.sm.mkhc, Zpz_sc00486.1.g00130.1.sm.mk, Zpz_sc00423.1.g00120.1.am.mk, Zpz_sc01158.1.g00010.1.am.mk, Zpz_sc00443.1.g00240.1.sm.mkhc, Zpz_sc00177.1.g00210.1.am.mkhc, Zpz_sc01679.1.g00020.1.am.mk, Zpz_sc03340.1.g00040.1.am.mk, Zpz_sc02854.1.g00030.1.sm.mkhc, Zpz_sc04331.1.g00020.1.sm.mkhc, Zpz_sc00164.1.g00050.1.sm.mkhc,
Zpz_sc03708.1.g00020.1.am.mk, Zpz_sc02118.1.g00100.1.sm.mkhc, Zpz_sc04395.1.g00010.1.sm.mk, Zpz_sc00196.1.g00550.1.am.mk, Zpz_sc00104.1.g00630.1.am.mk, Zpz_sc00118.1.g00100.1.sm.mk, Zpz_sc00645.1.g00320.1.am.mk, Zpz_sc01715.1.g00030.1.sm.mkhc, Zpz_sc02743.1.g00030.1.sm.mkhc, Zpz_sc00563.1.g00180.1.sm.mkhc, Zpz_sc00025.1.g00450.1.sm.mk, Zpz_sc01168.1.g00160.1.am.mk, Zpz_sc00964.1.g00280.1.sm.mkhc, Zpz_sc00951.1.g00050.1.sm.mkhc, Zpz_sc03109.1.g00010.1.sm.mk, Zpz_sc00772.1.g00210.1.sm.mkhc, Zpz_sc00567.1.g00110.1.sm.mk, Zpz_sc00585.1.g00230.1.sm.mk, Zpz_sc00919.1.g00170.1.am.mk, Zpz_sc06110.1.g00030.1.am.mk, Zpz_sc00941.1.g00050.1.sm.mkhc, Zpz_sc01761.1.g00020.1.sm.mk, Zpz_sc01197.1.g00030.1.sm.mkhc, Zpz_sc02607.1.g00020.1.sm.mk, Zpz_sc01184.1.g00060.1.am.mkhc,
Zpz_sc04158.1.g00010.1.am.mkhc, Zpz_sc01164.1.g00180.1.am.mk, Zpz_sc00292.1.g00300.1.sm.mk, Zpz_sc02075.1.g00150.1.sm.mkhc, Zpz_sc03077.1.g00030.1.am.mk, Zpz_sc01675.1.g00040.1.am.mk, Zpz_sc00007.1.g00020.1.am.mk, Zpz_sc00281.1.g00200.1.sm.mk, Zpz_sc03197.1.g00030.1.am.mk, Zpz_sc02063.1.g00020.1.am.mk, Zpz_sc00001.1.g00270.1.sm.mk, Zpz_sc04670.1.g00030.1.sm.mk, Zpz_sc01718.1.g00070.1.sm.mk, Zpz_sc02154.1.g00010.1.sm.mkhc, Zpz_sc00632.1.g00170.1.am.mk, Zpz_sc01131.1.g00070.1.am.mk, Zpz_sc00120.1.g00550.1.am.mkhc, Zpz_sc00401.1.g00080.1.am.mk, Zpz_sc02235.1.g00130.1.sm.mk, Zpz_sc00274.1.g00080.1.sm.mkhc, Zpz_sc00952.1.g00030.1.sm.mkhc, Zpz_sc00216.1.g00150.1.am.mk, Zpz_sc03239.1.g00020.1.am.mk, Zpz_sc00289.1.g00020.1.sm.mkhc, Zpz_sc00035.1.g00460.1.am.mkhc
